Folate transport and metabolism - Pseudarthrobacter quantipunctorum
KEGG pathway pqa04981
Organism: Pseudarthrobacter quantipunctorum (Prokaryotes > Bacteria > Actinomycetota > Pseudarthrobacter)
Projected from a reference pathway through KEGG orthologs, so not all of it need apply to this organism.
Only part of this genome's gene assignments is listed here.
Class: Organismal Systems > Digestive system

## Genes
* mmuM (WHH00_13410): homocysteine S-methyltransferase [K00547; EC 2.1.1.10]
* metH (WHH00_01660): 5-methyltetrahydrofolate--homocysteine methyltransferase [K00548; EC 2.1.1.13]
* glyA (WHH00_01930): glycine hydroxymethyltransferase [K00600; EC 2.1.2.1]
* glyA (WHH00_13220): glycine hydroxymethyltransferase [K00600; EC 2.1.2.1]
* glyA (WHH00_17765): glycine hydroxymethyltransferase [K00600; EC 2.1.2.1]
